XMP biosynthesis via de novo pathway in Ophiophagus hannah

Class: Purine metabolism. Proteins placed by automatic annotation (unreviewed entries).

Sub-pathway: XMP from IMP
Step 1 of 1: IMP dehydrogenase (EC 1.1.1.205). Genes: L345_11843 (V8NLJ0), IMPDH2 (L345_08619, V8NTL7)
  IMP + NAD(+) + H2O = XMP + NADH + H(+) [RHEA:11708]
